# RNA biosynthesis > DNA-dependent RNA polymerase (Pol) complexes > Pol II catalytic components > subunit 1

Organism: Spirodela polyrhiza
Source: MapMan bin assignment (PLAZA 5.0)

Genes assigned to this bin (1):
- Spipo11G0040100

Identifier: 15.1.2.1
Parent bin: RNA biosynthesis > DNA-dependent RNA polymerase (Pol) complexes > Pol II catalytic components
